Ascorbate and aldarate metabolism - Vreelandella sp. SM1641
KEGG pathway vrs00053
Organism: Vreelandella sp. SM1641 (Prokaryotes > Bacteria > other Gammaproteobacteria > Vreelandella)
The steps and any description are KEGG's general ones. This genome's genes are matched to them by orthology.
Class: Metabolism > Carbohydrate metabolism

[Reactions]
* UDP-glucose => UDP-glucuronate. UDP-glucose + H2O + 2 NAD+ <=> UDP-glucuronate + 2 NADH + 2 H+ (R00286, EC 1.1.1.22). Catalysed by UDPglucose 6-dehydrogenase: V8F66_06860, V8F66_10725.
* L-Gulonate <=> L-Gulono-1,4-lactone. L-Gulono-1,4-lactone + H2O <=> L-Gulonate (R02933, EC 3.1.1.17). Catalysed by gluconolactonase: V8F66_13875.
* D-Glucuronolactone <=> D-Glucarate. D-Glucuronolactone + NAD+ + 2 H2O <=> D-Glucarate + NADH + H+ (R02957, EC 1.2.1.3). Catalysed by aldehyde dehydrogenase (NAD+): V8F66_14260, V8F66_18910, V8F66_21485.
* 5-Dehydro-4-deoxy-D-glucarate <=> 2,5-Dioxopentanoate. 5-Dehydro-4-deoxy-D-glucarate <=> 2,5-Dioxopentanoate + H2O + CO2 (R02279, EC 4.2.1.41). Catalysed by 5-dehydro-4-deoxyglucarate dehydratase: kdgD (V8F66_04765).
* 2,5-Dioxopentanoate <=> 2-Oxoglutarate. 2,5-Dioxopentanoate + NADP+ + H2O <=> 2-Oxoglutarate + NADPH + H+ (R00264, EC 1.2.1.26, 1.2.1.3). Catalysed by aldehyde dehydrogenase (NAD+): V8F66_14260, V8F66_18910, V8F66_21485; 2,5-dioxopentanoate dehydrogenase: V8F66_04805, V8F66_17820.
* L-Lyxonate => 2-Dehydro-3-deoxy-L-arabinonate. L-Lyxonate <=> 2-Dehydro-3-deoxy-L-arabinonate + H2O (R12761, EC 4.2.1.176). Catalysed by L-lyxonate dehydratase: V8F66_20745.
* D-Galacturonate => D-Galactaro-1,5-lactone. D-Galacturonate + NAD+ <=> D-Galactaro-1,5-lactone + NADH + H+ (R10841, EC 1.1.1.203). Catalysed by uronate dehydrogenase: V8F66_04795.
* D-Galactaro-1,5-lactone <=> D-Galactaro-1,4-lactone (R10846, EC 5.4.1.4). Catalysed by D-galactarolactone isomerase: V8F66_04790.
* D-Galactaro-1,4-lactone <=> 5-Dehydro-4-deoxy-D-glucarate (R10847, EC 5.5.1.27). Catalysed by D-galactarolactone cycloisomerase: V8F66_04785.
* L-Arabinonate <=> 2-Dehydro-3-deoxy-L-arabinonate. L-Arabinonate <=> 2-Dehydro-3-deoxy-L-arabinonate + H2O (R02522, EC 4.2.1.25). Catalysed by L-arabonate dehydrase: V8F66_17795.
